Organism: Microdochium bolleyi. Proteins placed by automatic annotation (unreviewed entries).

Sub-pathway: XMP from IMP
Step 1 of 1: IMP dehydrogenase (EC 1.1.1.205). Genes: Micbo1qcDRAFT_162901 (A0A136J273)
  IMP + NAD(+) + H2O = XMP + NADH + H(+) [RHEA:11708]

Pathway: XMP biosynthesis via de novo pathway (purine metabolism) in Microdochium bolleyi.
